Biotin biosynthesis in Syncephalis pseudoplumigaleata

Class: Cofactor biosynthesis. Proteins placed by automatic annotation (unreviewed entries).

Sub-pathway: biotin from 7,8-diaminononanoate
Step 1 of 2. Genes: SYNPS1DRAFT_8935 (A0A4P9Z523)
  (7R,8S)-8-amino-7-(carboxyamino)nonanoate + ATP = (4R,5S)-dethiobiotin + ADP + phosphate + H(+) [RHEA:63684]

Not placed at a step:
Other members. Genes: SYNPS1DRAFT_32418 (A0A4P9Z4Z0)
